Molybdopterin biosynthesis in Aquicoccus porphyridii

Class: Cofactor biosynthesis. Proteins placed by automatic annotation (unreviewed entries).

Member: molybdopterin synthase (EC 2.8.1.12). Genes: FLO80_16575 (A0A5A9Z4V7)
  2 [molybdopterin-synthase sulfur-carrier protein]-C-terminal-Gly-aminoethanethioate + cyclic pyranopterin phosphate + H2O = molybdopterin + 2 [molybdopterin-synthase sulfur-carrier protein]-C-terminal Gly-Gly + 2 H(+) [RHEA:26333]
Member: molybdopterin molybdotransferase (EC 2.10.1.1). Genes: FLO80_03665 (A0A5A9ZSL5), FLO80_01505 (A0A5A9ZUK8)
  adenylyl-molybdopterin + molybdate = Mo-molybdopterin + AMP + H(+) [RHEA:35047]
Member: GTP 3',8-cyclase (EC 4.1.99.22). Genes: moaA (FLO80_12050, A0A5A9ZC87)
  GTP + AH2 + S-adenosyl-L-methionine = (8S)-3',8-cyclo-7,8-dihydroguanosine 5'-triphosphate + 5'-deoxyadenosine + L-methionine + A + H(+) [RHEA:49576]
Member: cyclic pyranopterin monophosphate synthase (EC 4.6.1.17). Genes: moaC (FLO80_01510, A0A5A9ZUY3)
  (8S)-3',8-cyclo-7,8-dihydroguanosine 5'-triphosphate = cyclic pyranopterin phosphate + diphosphate [RHEA:49580]
Other members. Genes: moaB (FLO80_16490, A0A5A9Z5B5), FLO80_01180 (A0A5A9ZTY1)
